Pathway: Alanine, aspartate and glutamate metabolism - Yoonia phaeophyticola
KEGG pathway yphy00250
Organism: Yoonia phaeophyticola (Prokaryotes > Bacteria > Alphaproteobacteria > Yoonia)
Projected from a reference pathway through KEGG orthologs, so not all of it need apply to this organism.
Class: Metabolism > Amino acid metabolism

Reactions
Succinate semialdehyde => Succinate. Succinate semialdehyde + NAD+ + H2O <=> Succinate + NADH + H+ (R00713, EC 1.2.1.16). Catalysed by succinate-semialdehyde dehydrogenase / glutarate-semialdehyde dehydrogenase: AABB29_17105.
Succinate semialdehyde => Succinate. Succinate semialdehyde + NADP+ + H2O <=> Succinate + NADPH + H+ (R00714, EC 1.2.1.16, 1.2.1.79). Catalysed by succinate-semialdehyde dehydrogenase / glutarate-semialdehyde dehydrogenase: AABB29_17105.
L-Glutamate <=> Ammonia + 2-Oxoglutarate. L-Glutamate + NAD+ + H2O <=> 2-Oxoglutarate + Ammonia + NADH + H+ (R00243, EC 1.4.1.3). Catalysed by glutamate dehydrogenase (NAD(P)+): AABB29_16525.
L-Glutamate <=> Ammonia + 2-Oxoglutarate. L-Glutamate + NADP+ + H2O <=> 2-Oxoglutarate + Ammonia + NADPH + H+ (R00248, EC 1.4.1.13, 1.4.1.3). Catalysed by glutamate dehydrogenase (NAD(P)+): AABB29_16525; glutamate synthase (NADPH) large chain: gltB (AABB29_04705); glutamate synthase (NADPH) small chain: AABB29_04725.
L-Glutamine + 2-Oxoglutarate => L-Glutamate. 2 L-Glutamate + NADP+ <=> L-Glutamine + 2-Oxoglutarate + NADPH + H+ (R00114, EC 1.4.1.13). Catalysed by glutamate synthase (NADPH) large chain: gltB; glutamate synthase (NADPH) small chain: AABB29_04725.
L-Glutamate => L-Glutamine. ATP + L-Glutamate + Ammonia <=> ADP + Orthophosphate + L-Glutamine (R00253, EC 6.3.1.2). Catalysed by glutamine synthetase: AABB29_01885, glnT (AABB29_04830), AABB29_10560, AABB29_14800, glnA (AABB29_15470).
L-Glutamine => Ammonia + L-Glutamate. L-Glutamine + H2O <=> L-Glutamate + Ammonia (R00256, EC 3.5.1.2, 6.3.5.5). Catalysed by carbamoyl-phosphate synthase large subunit: carB (AABB29_15905); carbamoyl-phosphate synthase small subunit: carA (AABB29_14545); phosphoribosylformylglycinamidine synthase subunit PurQ / glutaminase: purQ (AABB29_13325).
L-Glutamine => Carbamoyl phosphate. 2 ATP + L-Glutamine + HCO3- + H2O <=> 2 ADP + Orthophosphate + L-Glutamate + Carbamoyl phosphate (R00575, EC 6.3.5.5). Catalysed by carbamoyl-phosphate synthase large subunit: carB; carbamoyl-phosphate synthase small subunit: carA.
L-Glutamine => D-Glucosamine 6-phosphate. L-Glutamine + D-Fructose 6-phosphate <=> L-Glutamate + D-Glucosamine 6-phosphate (R00768, EC 2.6.1.16). Catalysed by glutamine---fructose-6-phosphate transaminase (isomerizing): glmS (AABB29_17565).
L-Glutamine => 5-Phosphoribosylamine. 5-Phosphoribosylamine + Diphosphate + L-Glutamate <=> L-Glutamine + 5-Phospho-alpha-D-ribose 1-diphosphate + H2O (R01072, EC 2.4.2.14). Catalysed by amidophosphoribosyltransferase: purF (AABB29_14320).
(S)-1-Pyrroline-5-carboxylate <=> L-Glutamate. (S)-1-Pyrroline-5-carboxylate + NAD+ + 2 H2O <=> L-Glutamate + NADH + H+ (R00707, EC 1.2.1.88). Catalysed by RHH-type transcriptional regulator, proline utilization regulon repressor / proline dehydrogenase / delta 1-pyrroline-5-carboxylate dehydrogenase: putA (AABB29_16580).
(S)-1-Pyrroline-5-carboxylate <=> L-Glutamate. (S)-1-Pyrroline-5-carboxylate + NADP+ + 2 H2O <=> L-Glutamate + NADPH + H+ (R00708, EC 1.2.1.88). Catalysed by RHH-type transcriptional regulator, proline utilization regulon repressor / proline dehydrogenase / delta 1-pyrroline-5-carboxylate dehydrogenase: putA.
L-Alanine => Pyruvate. L-Alanine + Glyoxylate <=> Pyruvate + Glycine (R00369, EC 2.6.1.44). Catalysed by alanine-glyoxylate transaminase / serine-glyoxylate transaminase / serine-pyruvate transaminase: AABB29_16675.
L-Aspartate <=> Oxaloacetate. L-Aspartate + 2-Oxoglutarate <=> Oxaloacetate + L-Glutamate (R00355, EC 2.6.1.1). Catalysed by aspartate aminotransferase: AABB29_09135; aspartate aminotransferase: AABB29_05140.
L-Aspartate <=> D-Aspartate (R00491, EC 5.1.1.13). Catalysed by aspartate racemase: AABB29_05420.
L-Aspartate => N6-(1,2-Dicarboxyethyl)-AMP. GTP + IMP + L-Aspartate <=> GDP + Orthophosphate + N6-(1,2-Dicarboxyethyl)-AMP (R01135, EC 6.3.4.4). Catalysed by adenylosuccinate synthase: AABB29_10645.
N6-(1,2-Dicarboxyethyl)-AMP => Fumarate. N6-(1,2-Dicarboxyethyl)-AMP <=> Fumarate + AMP (R01083, EC 4.3.2.2). Catalysed by adenylosuccinate lyase: purB (AABB29_15500).
L-Aspartate => N-Carbamoyl-L-aspartate. Carbamoyl phosphate + L-Aspartate <=> Orthophosphate + N-Carbamoyl-L-aspartate (R01397, EC 2.1.3.2). Catalysed by aspartate carbamoyltransferase catalytic subunit: AABB29_05265.
L-Aspartate => N-(L-Arginino)succinate. ATP + L-Citrulline + L-Aspartate <=> AMP + Diphosphate + N-(L-Arginino)succinate (R01954, EC 6.3.4.5). Catalysed by argininosuccinate synthase: AABB29_02935.
N-(L-Arginino)succinate => Fumarate. N-(L-Arginino)succinate <=> Fumarate + L-Arginine (R01086, EC 4.3.2.1). Catalysed by argininosuccinate lyase: argH (AABB29_05225).
